L-proline degradation into L-glutamate in Micromonospora krabiensis

Class: Amino-acid degradation. Proteins placed by automatic annotation (unreviewed entries).

Sub-pathway: L-glutamate from L-proline
Step 1 of 2: proline dehydrogenase (EC 1.5.5.2). Genes: GA0070620_4981 (A0A1C3NA24)
  L-proline + a quinone = (S)-1-pyrroline-5-carboxylate + a quinol + H(+) [RHEA:23784]
Step 2 of 2: L-glutamate gamma-semialdehyde dehydrogenase (EC 1.2.1.88). Genes: GA0070620_3315 (A0A1C3N5D6)
  L-glutamate 5-semialdehyde + NAD(+) + H2O = L-glutamate + NADH + 2 H(+) [RHEA:30235]
